Organism: Natrialba hulunbeirensis JCM 10989. Proteins placed by automatic annotation (unreviewed entries).

Sub-pathway: UMP from uracil
Step 1 of 1: uracil phosphoribosyltransferase (EC 2.4.2.9). Genes: upp (C483_09996, M0A1Y0)
  UMP + diphosphate = 5-phospho-alpha-D-ribose 1-diphosphate + uracil [RHEA:13017]

Sub-pathway: UMP from uridine
Step 1 of 1: uridine/cytidine kinase (EC 2.7.1.48). Genes: udk (C483_06982, M0A2Z9)
  cytidine + ATP = CMP + ADP + H(+) [RHEA:24674]
  uridine + ATP = UMP + ADP + H(+) [RHEA:16825]

Pathway: UMP biosynthesis via salvage pathway (pyrimidine metabolism) in Natrialba hulunbeirensis JCM 10989.
